Organism: Micromonospora matsumotoense. Proteins placed by automatic annotation (unreviewed entries).

Sub-pathway: (S)-tetrahydrodipicolinate from L-aspartate
Step 1 of 4: aspartate kinase (EC 2.7.2.4). Genes: GA0070216_109213 (A0A1C4ZH94)
  L-aspartate + ATP = 4-phospho-L-aspartate + ADP [RHEA:23776]
Step 2 of 4: aspartate-semialdehyde dehydrogenase (EC 1.2.1.11). Genes: asd (GA0070216_109212, A0A1C4ZH88), asd (GA0070216_11472, A0A1C5A7D0)
  L-aspartate 4-semialdehyde + phosphate + NADP(+) = 4-phospho-L-aspartate + NADPH + H(+) [RHEA:24284]
Step 3 of 4: 4-hydroxy-tetrahydrodipicolinate synthase (EC 4.3.3.7). Genes: dapA (GA0070216_106301, A0A1C4YKZ7)
  L-aspartate 4-semialdehyde + pyruvate = (2S,4S)-4-hydroxy-2,3,4,5-tetrahydrodipicolinate + H2O + H(+) [RHEA:34171]
Step 4 of 4: 4-hydroxy-tetrahydrodipicolinate reductase (EC 1.17.1.8). Genes: dapB (GA0070216_106292, A0A1C4YKL3)
  (S)-2,3,4,5-tetrahydrodipicolinate + NADP(+) + H2O = (2S,4S)-4-hydroxy-2,3,4,5-tetrahydrodipicolinate + NADPH + H(+) [RHEA:35331]
  (S)-2,3,4,5-tetrahydrodipicolinate + NAD(+) + H2O = (2S,4S)-4-hydroxy-2,3,4,5-tetrahydrodipicolinate + NADH + H(+) [RHEA:35323]

Sub-pathway: LL-2,6-diaminopimelate from (S)-tetrahydrodipicolinate (succinylase route)
Step 1 of 3: 2,3,4,5-tetrahydropyridine-2,6-dicarboxylate N-succinyltransferase (EC 2.3.1.117). Genes: dapD (GA0070216_103170, A0A1C4W8M3)
  (S)-2,3,4,5-tetrahydrodipicolinate + succinyl-CoA + H2O = (S)-2-succinylamino-6-oxoheptanedioate + CoA [RHEA:17325]

Sub-pathway: DL-2,6-diaminopimelate from LL-2,6-diaminopimelate
Step 1 of 1: diaminopimelate epimerase (EC 5.1.1.7). Genes: dapF (GA0070216_11249, A0A1C4ZYB0)
  (2S,6S)-2,6-diaminopimelate = meso-2,6-diaminopimelate [RHEA:15393]

Sub-pathway: L-lysine from DL-2,6-diaminopimelate
Step 1 of 1: diaminopimelate decarboxylase (EC 4.1.1.20). Genes: lysA (GA0070216_1346, A0A1C5AW10)
  meso-2,6-diaminopimelate + H(+) = L-lysine + CO2 [RHEA:15101]

Pathway: L-lysine biosynthesis via DAP pathway (amino-acid biosynthesis) in Micromonospora matsumotoense.
